# Fatty acid biosynthesis - Halioglobus maricola
KEGG pathway halc00061
Organism: Halioglobus maricola (Prokaryotes > Bacteria > other Gammaproteobacteria > Halioglobus)
Derived from the reference map by orthology, which does not show that the pathway is active here.
Class: Metabolism > Lipid metabolism

## Fatty acid biosynthesis, elongation (module M00083, complete in this genome)
Step 1: Acetyl-[acyl-carrier protein] + Malonyl-[acyl-carrier protein] => Acetoacetyl-[acp]. Acetyl-[acyl-carrier protein] + Malonyl-[acyl-carrier protein] <=> Acetoacetyl-[acp] + CO2 + Acyl-carrier protein (R04355, EC 2.3.1.179, 2.3.1.41). Catalysed by 3-oxoacyl-[acyl-carrier-protein] synthase I: EY643_16445; 3-oxoacyl-[acyl-carrier-protein] synthase II: fabF (EY643_09495).
Step 2: Acetoacetyl-[acp] <=> (3R)-3-Hydroxybutanoyl-[acyl-carrier protein]. (3R)-3-Hydroxybutanoyl-[acyl-carrier protein] + NADP+ <=> Acetoacetyl-[acp] + NADPH + H+ (R04533, EC 1.1.1.100). Catalysed by 3-oxoacyl-[acyl-carrier protein] reductase: EY643_05715, EY643_06980, EY643_08960, fabG (EY643_09485), EY643_14890.
Step 3: (3R)-3-Hydroxybutanoyl-[acyl-carrier protein] <=> But-2-enoyl-[acyl-carrier protein]. (3R)-3-Hydroxybutanoyl-[acyl-carrier protein] <=> But-2-enoyl-[acyl-carrier protein] + H2O (R04428, EC 4.2.1.59). Catalysed by 3-hydroxyacyl-[acyl-carrier protein] dehydratase / trans-2-decenoyl-[acyl-carrier protein] isomerase: fabA (EY643_16440); 3-hydroxyacyl-[acyl-carrier-protein] dehydratase: fabZ (EY643_14020).
Step 4: But-2-enoyl-[acyl-carrier protein] <=> Butyryl-[acp]. Butyryl-[acp] + NAD+ <=> But-2-enoyl-[acyl-carrier protein] + NADH + H+ (R04429, EC 1.3.1.9). Catalysed by enoyl-[acyl-carrier protein] reductase / trans-2-enoyl-CoA reductase (NAD+): EY643_14285; enoyl-[acyl-carrier protein] reductase II: EY643_13720.
Step 5: Butyryl-[acp] + Malonyl-[acyl-carrier protein] => 3-Oxohexanoyl-[acp]. Butyryl-[acp] + Malonyl-[acyl-carrier protein] <=> 3-Oxohexanoyl-[acp] + CO2 + Acyl-carrier protein (R04952, EC 2.3.1.179, 2.3.1.41). Catalysed by 3-oxoacyl-[acyl-carrier-protein] synthase I: EY643_16445; 3-oxoacyl-[acyl-carrier-protein] synthase II: fabF.
Step 6: 3-Oxohexanoyl-[acp] <=> (3R)-3-Hydroxyhexanoyl-[acyl-carrier protein]. (3R)-3-Hydroxyhexanoyl-[acyl-carrier protein] + NADP+ <=> 3-Oxohexanoyl-[acp] + NADPH + H+ (R04953, EC 1.1.1.100). Catalysed by 3-oxoacyl-[acyl-carrier protein] reductase: EY643_05715, EY643_06980, EY643_08960, fabG, EY643_14890.
Step 7: (3R)-3-Hydroxyhexanoyl-[acyl-carrier protein] <=> trans-Hex-2-enoyl-[acp]. (3R)-3-Hydroxyhexanoyl-[acyl-carrier protein] <=> trans-Hex-2-enoyl-[acp] + H2O (R04954, EC 4.2.1.59). Catalysed by 3-hydroxyacyl-[acyl-carrier protein] dehydratase / trans-2-decenoyl-[acyl-carrier protein] isomerase: fabA; 3-hydroxyacyl-[acyl-carrier-protein] dehydratase: fabZ.
Step 8: trans-Hex-2-enoyl-[acp] <=> Hexanoyl-[acp]. Hexanoyl-[acp] + NAD+ <=> trans-Hex-2-enoyl-[acp] + NADH + H+ (R04955, EC 1.3.1.9). Catalysed by enoyl-[acyl-carrier protein] reductase / trans-2-enoyl-CoA reductase (NAD+): EY643_14285; enoyl-[acyl-carrier protein] reductase II: EY643_13720.
Step 9: Hexanoyl-[acp] + Malonyl-[acyl-carrier protein] => 3-Oxooctanoyl-[acp]. Hexanoyl-[acp] + Malonyl-[acyl-carrier protein] <=> 3-Oxooctanoyl-[acp] + CO2 + Acyl-carrier protein (R04957, EC 2.3.1.179, 2.3.1.41). Catalysed by 3-oxoacyl-[acyl-carrier-protein] synthase I: EY643_16445; 3-oxoacyl-[acyl-carrier-protein] synthase II: fabF.
Step 10: 3-Oxooctanoyl-[acp] <=> (3R)-3-Hydroxyoctanoyl-[acyl-carrier protein]. (3R)-3-Hydroxyoctanoyl-[acyl-carrier protein] + NADP+ <=> 3-Oxooctanoyl-[acp] + NADPH + H+ (R04536, EC 1.1.1.100). Catalysed by 3-oxoacyl-[acyl-carrier protein] reductase: EY643_05715, EY643_06980, EY643_08960, fabG, EY643_14890.
Step 11: (3R)-3-Hydroxyoctanoyl-[acyl-carrier protein] <=> trans-Oct-2-enoyl-[acp]. (3R)-3-Hydroxyoctanoyl-[acyl-carrier protein] <=> trans-Oct-2-enoyl-[acp] + H2O (R04537, EC 4.2.1.59). Catalysed by 3-hydroxyacyl-[acyl-carrier protein] dehydratase / trans-2-decenoyl-[acyl-carrier protein] isomerase: fabA; 3-hydroxyacyl-[acyl-carrier-protein] dehydratase: fabZ.
Step 12: trans-Oct-2-enoyl-[acp] <=> Octanoyl-[acp]. Octanoyl-[acp] + NAD+ <=> trans-Oct-2-enoyl-[acp] + NADH + H+ (R04958, EC 1.3.1.9). Catalysed by enoyl-[acyl-carrier protein] reductase / trans-2-enoyl-CoA reductase (NAD+): EY643_14285; enoyl-[acyl-carrier protein] reductase II: EY643_13720.
Step 13: Octanoyl-[acp] + Malonyl-[acyl-carrier protein] => 3-Oxodecanoyl-[acp]. Octanoyl-[acp] + Malonyl-[acyl-carrier protein] <=> 3-Oxodecanoyl-[acp] + CO2 + Acyl-carrier protein (R04960, EC 2.3.1.179, 2.3.1.41). Catalysed by 3-oxoacyl-[acyl-carrier-protein] synthase I: EY643_16445; 3-oxoacyl-[acyl-carrier-protein] synthase II: fabF.
Step 14: 3-Oxodecanoyl-[acp] <=> (3R)-3-Hydroxydecanoyl-[acyl-carrier protein]. (3R)-3-Hydroxydecanoyl-[acyl-carrier protein] + NADP+ <=> 3-Oxodecanoyl-[acp] + NADPH (R04534, EC 1.1.1.100). Catalysed by 3-oxoacyl-[acyl-carrier protein] reductase: EY643_05715, EY643_06980, EY643_08960, fabG, EY643_14890.
Step 15: (3R)-3-Hydroxydecanoyl-[acyl-carrier protein] <=> trans-Dec-2-enoyl-[acp]. (3R)-3-Hydroxydecanoyl-[acyl-carrier protein] <=> trans-Dec-2-enoyl-[acp] + H2O (R04535, EC 4.2.1.59). Catalysed by 3-hydroxyacyl-[acyl-carrier protein] dehydratase / trans-2-decenoyl-[acyl-carrier protein] isomerase: fabA; 3-hydroxyacyl-[acyl-carrier-protein] dehydratase: fabZ.
Step 16: trans-Dec-2-enoyl-[acp] <=> Decanoyl-[acp]. Decanoyl-[acp] + NAD+ <=> trans-Dec-2-enoyl-[acp] + NADH + H+ (R04961, EC 1.3.1.9). Catalysed by enoyl-[acyl-carrier protein] reductase / trans-2-enoyl-CoA reductase (NAD+): EY643_14285; enoyl-[acyl-carrier protein] reductase II: EY643_13720.
Step 17: Decanoyl-[acp] + Malonyl-[acyl-carrier protein] => 3-Oxododecanoyl-[acp]. Decanoyl-[acp] + Malonyl-[acyl-carrier protein] <=> 3-Oxododecanoyl-[acp] + CO2 + Acyl-carrier protein (R04963, EC 2.3.1.179, 2.3.1.41). Catalysed by 3-oxoacyl-[acyl-carrier-protein] synthase I: EY643_16445; 3-oxoacyl-[acyl-carrier-protein] synthase II: fabF.
Step 18: 3-Oxododecanoyl-[acp] <=> (3R)-3-Hydroxydodecanoyl-[acyl-carrier protein]. (3R)-3-Hydroxydodecanoyl-[acyl-carrier protein] + NADP+ <=> 3-Oxododecanoyl-[acp] + NADPH + H+ (R04964, EC 1.1.1.100). Catalysed by 3-oxoacyl-[acyl-carrier protein] reductase: EY643_05715, EY643_06980, EY643_08960, fabG, EY643_14890.
Step 19: (3R)-3-Hydroxydodecanoyl-[acyl-carrier protein] <=> trans-Dodec-2-enoyl-[acp]. (3R)-3-Hydroxydodecanoyl-[acyl-carrier protein] <=> trans-Dodec-2-enoyl-[acp] + H2O (R04965, EC 4.2.1.59). Catalysed by 3-hydroxyacyl-[acyl-carrier protein] dehydratase / trans-2-decenoyl-[acyl-carrier protein] isomerase: fabA; 3-hydroxyacyl-[acyl-carrier-protein] dehydratase: fabZ.
Step 20: trans-Dodec-2-enoyl-[acp] <=> Dodecanoyl-[acyl-carrier protein]. Dodecanoyl-[acyl-carrier protein] + NAD+ <=> trans-Dodec-2-enoyl-[acp] + NADH + H+ (R04724, EC 1.3.1.9). Catalysed by enoyl-[acyl-carrier protein] reductase / trans-2-enoyl-CoA reductase (NAD+): EY643_14285; enoyl-[acyl-carrier protein] reductase II: EY643_13720.
Step 21: Dodecanoyl-[acyl-carrier protein] + Malonyl-[acyl-carrier protein] => 3-Oxotetradecanoyl-[acp]. Dodecanoyl-[acyl-carrier protein] + Malonyl-[acyl-carrier protein] <=> 3-Oxotetradecanoyl-[acp] + CO2 + Acyl-carrier protein (R04726, EC 2.3.1.179, 2.3.1.41). Catalysed by 3-oxoacyl-[acyl-carrier-protein] synthase I: EY643_16445; 3-oxoacyl-[acyl-carrier-protein] synthase II: fabF.
Step 22: 3-Oxotetradecanoyl-[acp] <=> (3R)-3-Hydroxytetradecanoyl-[acyl-carrier protein]. (3R)-3-Hydroxytetradecanoyl-[acyl-carrier protein] + NADP+ <=> 3-Oxotetradecanoyl-[acp] + NADPH + H+ (R04566, EC 1.1.1.100). Catalysed by 3-oxoacyl-[acyl-carrier protein] reductase: EY643_05715, EY643_06980, EY643_08960, fabG, EY643_14890.
Step 23: (3R)-3-Hydroxytetradecanoyl-[acyl-carrier protein] <=> trans-Tetradec-2-enoyl-[acp]. (3R)-3-Hydroxytetradecanoyl-[acyl-carrier protein] <=> trans-Tetradec-2-enoyl-[acp] + H2O (R04568, EC 4.2.1.59). Catalysed by 3-hydroxyacyl-[acyl-carrier protein] dehydratase / trans-2-decenoyl-[acyl-carrier protein] isomerase: fabA; 3-hydroxyacyl-[acyl-carrier-protein] dehydratase: fabZ.
Step 24: trans-Tetradec-2-enoyl-[acp] <=> Tetradecanoyl-[acp]. Tetradecanoyl-[acp] + NAD+ <=> trans-Tetradec-2-enoyl-[acp] + NADH + H+ (R04966, EC 1.3.1.9). Catalysed by enoyl-[acyl-carrier protein] reductase / trans-2-enoyl-CoA reductase (NAD+): EY643_14285; enoyl-[acyl-carrier protein] reductase II: EY643_13720.
Step 25: Tetradecanoyl-[acp] + Malonyl-[acyl-carrier protein] => 3-Oxohexadecanoyl-[acp]. Tetradecanoyl-[acp] + Malonyl-[acyl-carrier protein] <=> 3-Oxohexadecanoyl-[acp] + CO2 + Acyl-carrier protein (R04968, EC 2.3.1.179, 2.3.1.41). Catalysed by 3-oxoacyl-[acyl-carrier-protein] synthase I: EY643_16445; 3-oxoacyl-[acyl-carrier-protein] synthase II: fabF.
Step 26: 3-Oxohexadecanoyl-[acp] <=> (3R)-3-Hydroxypalmitoyl-[acyl-carrier protein]. (3R)-3-Hydroxypalmitoyl-[acyl-carrier protein] + NADP+ <=> 3-Oxohexadecanoyl-[acp] + NADPH + H+ (R04543, EC 1.1.1.100). Catalysed by 3-oxoacyl-[acyl-carrier protein] reductase: EY643_05715, EY643_06980, EY643_08960, fabG, EY643_14890.
Step 27: (3R)-3-Hydroxypalmitoyl-[acyl-carrier protein] <=> trans-Hexadec-2-enoyl-[acp]. (3R)-3-Hydroxypalmitoyl-[acyl-carrier protein] <=> trans-Hexadec-2-enoyl-[acp] + H2O (R04544, EC 4.2.1.59). Catalysed by 3-hydroxyacyl-[acyl-carrier protein] dehydratase / trans-2-decenoyl-[acyl-carrier protein] isomerase: fabA; 3-hydroxyacyl-[acyl-carrier-protein] dehydratase: fabZ.
Step 28: trans-Hexadec-2-enoyl-[acp] <=> Hexadecanoyl-[acp]. Hexadecanoyl-[acp] + NAD+ <=> trans-Hexadec-2-enoyl-[acp] + NADH + H+ (R04969, EC 1.3.1.9). Catalysed by enoyl-[acyl-carrier protein] reductase / trans-2-enoyl-CoA reductase (NAD+): EY643_14285; enoyl-[acyl-carrier protein] reductase II: EY643_13720.

## Fatty acid biosynthesis, initiation (module M00082, complete in this genome)
Step 1: Acetyl-CoA <=> Malonyl-CoA. ATP + Acetyl-CoA + HCO3- <=> ADP + Orthophosphate + Malonyl-CoA (R00742, EC 6.4.1.2). Catalysed by acetyl-CoA carboxylase, biotin carboxylase subunit: accC (EY643_01855); acetyl-CoA carboxylase carboxyl transferase subunit alpha: EY643_07565; acetyl-CoA carboxylase carboxyl transferase subunit beta: EY643_11260; acetyl-CoA carboxylase biotin carboxyl carrier protein: EY643_01860.
Step 2: Malonyl-CoA => Malonyl-[acyl-carrier protein]. Malonyl-CoA + Acyl-carrier protein <=> CoA + Malonyl-[acyl-carrier protein] (R01626, EC 2.3.1.39). Catalysed by [acyl-carrier-protein] S-malonyltransferase: fabD (EY643_09480).
Step 3: From the substrate of step 1: Acetyl-CoA => Acetyl-[acyl-carrier protein]. Reaction R01624. No gene is listed for this step.
Step 4: Acetyl-[acyl-carrier protein] + Malonyl-[acyl-carrier protein] => Acetoacetyl-[acp]. Reaction R04355 (EY643_16445, fabF), as in step 1 of module M00083.
- Alternative to steps 3-4: Acetyl-CoA + Malonyl-[acyl-carrier protein] => Acetoacetyl-[acp]. Acetyl-CoA + Malonyl-[acyl-carrier protein] <=> Acetoacetyl-[acp] + CoA + CO2 (R10707, EC 2.3.1.180). Catalysed by 3-oxoacyl-[acyl-carrier-protein] synthase III: EY643_01370; acetoacetyl-[acyl-carrier protein] synthase: EY643_09230.

## Further reactions
- Hexadecanoic acid => Palmitoyl-CoA. ATP + Hexadecanoic acid + CoA <=> AMP + Palmitoyl-CoA + Diphosphate (R01280, EC 6.2.1.3). Catalysed by long-chain-fatty-acid---CoA ligase: EY643_00590, EY643_09000, EY643_12340.
- Acyl-[acyl-carrier protein] + Malonyl-[acyl-carrier protein] => 3-Oxoacyl-[acyl-carrier protein]. Acyl-[acyl-carrier protein] + Malonyl-[acyl-carrier protein] <=> 3-Oxoacyl-[acyl-carrier protein] + CO2 + Acyl-carrier protein (R02768, EC 2.3.1.179, 2.3.1.41). Catalysed by 3-oxoacyl-[acyl-carrier-protein] synthase I: EY643_16445; 3-oxoacyl-[acyl-carrier-protein] synthase II: fabF.
- 3-Oxoacyl-[acyl-carrier protein] <=> (3R)-3-Hydroxyacyl-[acyl-carrier protein]. (3R)-3-Hydroxyacyl-[acyl-carrier protein] + NADP+ <=> 3-Oxoacyl-[acyl-carrier protein] + NADPH + H+ (R02767, EC 1.1.1.100). Catalysed by 3-oxoacyl-[acyl-carrier protein] reductase: EY643_05715, EY643_06980, EY643_08960, fabG, EY643_14890.
- (3R)-3-Hydroxyacyl-[acyl-carrier protein] <=> trans-2,3-Dehydroacyl-[acyl-carrier protein]. (3R)-3-Hydroxyacyl-[acyl-carrier protein] <=> trans-2,3-Dehydroacyl-[acyl-carrier protein] + H2O (R10208, EC 4.2.1.59). Catalysed by 3-hydroxyacyl-[acyl-carrier protein] dehydratase / trans-2-decenoyl-[acyl-carrier protein] isomerase: fabA; 3-hydroxyacyl-[acyl-carrier-protein] dehydratase: fabZ.
- trans-2,3-Dehydroacyl-[acyl-carrier protein] <=> Acyl-[acyl-carrier protein]. Acyl-[acyl-carrier protein] + NAD+ <=> trans-2,3-Dehydroacyl-[acyl-carrier protein] + NADH + H+ (R01403, EC 1.3.1.9). Catalysed by enoyl-[acyl-carrier protein] reductase / trans-2-enoyl-CoA reductase (NAD+): EY643_14285; enoyl-[acyl-carrier protein] reductase II: EY643_13720.
- Hexadecanoyl-[acp] + Malonyl-[acyl-carrier protein] => 3-Oxostearoyl-[acp]. Hexadecanoyl-[acp] + Malonyl-[acyl-carrier protein] <=> 3-Oxostearoyl-[acp] + Acyl-carrier protein + CO2 (R07762, EC 2.3.1.179, 2.3.1.41). Catalysed by 3-oxoacyl-[acyl-carrier-protein] synthase I: EY643_16445; 3-oxoacyl-[acyl-carrier-protein] synthase II: fabF.
- 3-Oxostearoyl-[acp] <=> (3R)-3-Hydroxyoctadecanoyl-[acyl-carrier protein]. 3-Oxostearoyl-[acp] + NADPH + H+ <=> (3R)-3-Hydroxyoctadecanoyl-[acyl-carrier protein] + NADP+ (R07763, EC 1.1.1.100). Catalysed by 3-oxoacyl-[acyl-carrier protein] reductase: EY643_05715, EY643_06980, EY643_08960, fabG, EY643_14890.
- (3R)-3-Hydroxyoctadecanoyl-[acyl-carrier protein] <=> (2E)-Octadecenoyl-[acp]. (3R)-3-Hydroxyoctadecanoyl-[acyl-carrier protein] <=> (2E)-Octadecenoyl-[acp] + H2O (R07764, EC 2.3.1.-, 4.2.1.-). Catalysed by 3-hydroxyacyl-[acyl-carrier-protein] dehydratase: fabZ.
- (2E)-Octadecenoyl-[acp] <=> Octadecanoyl-[acyl-carrier protein]. (2E)-Octadecenoyl-[acp] + NADH + H+ <=> Octadecanoyl-[acyl-carrier protein] + NAD+ (R07765, EC 1.3.1.9). Catalysed by enoyl-[acyl-carrier protein] reductase II: EY643_13720.
- trans-Dec-2-enoyl-[acp] <=> cis-Dec-3-enoyl-[acp] (R07639, EC 5.3.3.14). Catalysed by 3-hydroxyacyl-[acyl-carrier protein] dehydratase / trans-2-decenoyl-[acyl-carrier protein] isomerase: fabA.
- Long-chain fatty acid => Long-chain acyl-CoA. ATP + Long-chain fatty acid + CoA <=> AMP + Diphosphate + Long-chain acyl-CoA (R00390, EC 6.2.1.3). Catalysed by long-chain-fatty-acid---CoA ligase: EY643_00590, EY643_09000, EY643_12340.

## Other genes on the map
- EY643_09490: acyl carrier protein [K02078]
- EY643_14210: SDR family oxidoreductase [K28220; EC 1.1.-.-]

## Modules complete in this genome
- beta-Oxidation, acyl-CoA synthesis (M00086)
- Fatty acid biosynthesis, initiation (M00082)
- Fatty acid biosynthesis, elongation (M00083)
